Organism: Sorghum bicolor
Source: MapMan bin assignment (PLAZA 5.0)

Genes assigned to this bin (1):
- LOC8080689 (protein RFT1 homolog)

MapMan bin: Solute transport > carrier-mediated transport > MOP superfamily > lipid-linked oligosaccharide transporter (RFT)
Identifier: 24.2.4.2
Parent bin: Solute transport > carrier-mediated transport > MOP superfamily
